# Two-component system - Sphingobacterium cellulitidis
KEGG pathway scel02020
Organism: Sphingobacterium cellulitidis (Prokaryotes > Bacteria > Bacteroidota > Sphingobacterium)
Projected from a reference pathway through KEGG orthologs, so not all of it need apply to this organism.
Only part of this genome's gene assignments is listed here.
Class: Environmental Information Processing > Signal transduction

Two-component signal transduction systems enable bacteria to sense, respond, and adapt to changes in their environment or in their intracellular state. Each two-component system consists of a sensor protein-histidine kinase (HK) and a response regulator (RR). In the prototypical two-component pathway, the sensor HK phosphorylates its own conserved His residue in response to a signal(s) in the environment. Subsequently, the phosphoryl group of HK is transferred onto a specific Asp residue on the RR. The activated RR can then effect changes in cellular physiology, often by regulating gene expression. Two-component pathways thus often enable cells to sense and respond to stimuli by inducing changes in transcription.

Genes
- rpoN (ACF3OC_13300): RNA polymerase sigma-54 factor [K03092]
